Threonine biosynthesis in Pedobacter heparinus DSM 2366

Genome GCF_000023825.1 (Bacteroidota); 3 of 3 orthologous groups present.

- ThrB, Homoserine kinase (COG0083; EC 2.7.1.39): PHEP_RS18980 (WP_015809603.1, 311 aa)
  L-homoserine + ATP = O-phospho-L-homoserine + ADP + H(+)
- SrkA, Homoserine kinase (COG2334; EC 2.7.1.39): PHEP_RS11255 (WP_015808086.1, 352 aa)
  L-homoserine + ATP = O-phospho-L-homoserine + ADP + H(+)
- ThrC, Threonine synthase (COG0498; EC 4.2.3.1): PHEP_RS17785 (WP_162141668.1, 366 aa), PHEP_RS18975 (WP_015809602.1, 439 aa)
  O-phospho-L-homoserine + H2O = L-threonine + phosphate
